# Purine metabolism - Methylobacillus flagellatus
KEGG pathway mfa00230
Organism: Methylobacillus flagellatus (Prokaryotes > Bacteria > Betaproteobacteria > Methylobacillus)
Genes are placed on KEGG's reference pathway by orthology. The organism may not use every step.
Class: Metabolism > Nucleotide metabolism

De novo purine biosynthesis, PRPP + glutamine => IMP (module M00048, complete in this genome):
1) 5-Phospho-alpha-D-ribose 1-diphosphate + L-Glutamine => 5-Phosphoribosylamine. 5-Phosphoribosylamine + Diphosphate + L-Glutamate <=> L-Glutamine + 5-Phospho-alpha-D-ribose 1-diphosphate + H2O (R01072, EC 2.4.2.14). Catalysed by amidophosphoribosyltransferase: Mfla_1692.
2) 5-Phosphoribosylamine => 5'-Phosphoribosylglycinamide. ATP + 5-Phosphoribosylamine + Glycine <=> ADP + Orthophosphate + 5'-Phosphoribosylglycinamide (R04144, EC 6.3.4.13). Catalysed by phosphoribosylamine---glycine ligase: Mfla_0348.
3) 5'-Phosphoribosylglycinamide => 5'-Phosphoribosyl-N-formylglycinamide. Formate + ATP + 5'-Phosphoribosylglycinamide <=> ADP + Orthophosphate + 5'-Phosphoribosyl-N-formylglycinamide (R06974, EC 6.3.1.21). Catalysed by phosphoribosylglycinamide formyltransferase 2: Mfla_1255.
4) 5'-Phosphoribosyl-N-formylglycinamide => 2-(Formamido)-N1-(5'-phosphoribosyl)acetamidine. ATP + 5'-Phosphoribosyl-N-formylglycinamide + L-Glutamine + H2O <=> ADP + Orthophosphate + 2-(Formamido)-N1-(5'-phosphoribosyl)acetamidine + L-Glutamate (R04463, EC 6.3.5.3). Catalysed by phosphoribosylformylglycinamidine synthase: Mfla_0887, Mfla_1031.
5) 2-(Formamido)-N1-(5'-phosphoribosyl)acetamidine => Aminoimidazole ribotide. ATP + 2-(Formamido)-N1-(5'-phosphoribosyl)acetamidine <=> ADP + Orthophosphate + Aminoimidazole ribotide (R04208, EC 6.3.3.1). Catalysed by phosphoribosylformylglycinamidine cyclo-ligase: Mfla_0205.
6) Aminoimidazole ribotide => 5-Carboxyamino-1-(5-phospho-D-ribosyl)imidazole. ATP + Aminoimidazole ribotide + HCO3- <=> ADP + Orthophosphate + 5-Carboxyamino-1-(5-phospho-D-ribosyl)imidazole (R07404, EC 6.3.4.18). Catalysed by 5-(carboxyamino)imidazole ribonucleotide synthase: Mfla_2214.
7) 5-Carboxyamino-1-(5-phospho-D-ribosyl)imidazole <=> 1-(5-Phospho-D-ribosyl)-5-amino-4-imidazolecarboxylate (R07405, EC 5.4.99.18). Catalysed by 5-(carboxyamino)imidazole ribonucleotide mutase: Mfla_2215.
8) 1-(5-Phospho-D-ribosyl)-5-amino-4-imidazolecarboxylate <=> 1-(5'-Phosphoribosyl)-5-amino-4-(N-succinocarboxamide)-imidazole. ATP + 1-(5-Phospho-D-ribosyl)-5-amino-4-imidazolecarboxylate + L-Aspartate <=> ADP + Orthophosphate + 1-(5'-Phosphoribosyl)-5-amino-4-(N-succinocarboxamide)-imidazole (R04591, EC 6.3.2.6). Catalysed by phosphoribosylaminoimidazole-succinocarboxamide synthase: Mfla_2242.
9) 1-(5'-Phosphoribosyl)-5-amino-4-(N-succinocarboxamide)-imidazole <=> 1-(5'-Phosphoribosyl)-5-amino-4-imidazolecarboxamide. 1-(5'-Phosphoribosyl)-5-amino-4-(N-succinocarboxamide)-imidazole <=> Fumarate + 1-(5'-Phosphoribosyl)-5-amino-4-imidazolecarboxamide (R04559, EC 4.3.2.2). Catalysed by adenylosuccinate lyase: Mfla_1819.
10) 1-(5'-Phosphoribosyl)-5-amino-4-imidazolecarboxamide => 1-(5'-Phosphoribosyl)-5-formamido-4-imidazolecarboxamide. 10-Formyltetrahydrofolate + 1-(5'-Phosphoribosyl)-5-amino-4-imidazolecarboxamide <=> Tetrahydrofolate + 1-(5'-Phosphoribosyl)-5-formamido-4-imidazolecarboxamide (R04560, EC 2.1.2.3). Catalysed by phosphoribosylaminoimidazolecarboxamide formyltransferase / IMP cyclohydrolase: Mfla_0349.
11) 1-(5'-Phosphoribosyl)-5-formamido-4-imidazolecarboxamide <=> IMP. IMP + H2O <=> 1-(5'-Phosphoribosyl)-5-formamido-4-imidazolecarboxamide (R01127, EC 3.5.4.10). Catalysed by phosphoribosylaminoimidazolecarboxamide formyltransferase / IMP cyclohydrolase: Mfla_0349.

Guanine ribonucleotide biosynthesis, IMP => GDP,GTP (module M00050, complete in this genome):
1) IMP => Xanthosine 5'-phosphate. IMP + NAD+ + H2O <=> Xanthosine 5'-phosphate + NADH + H+ (R01130, EC 1.1.1.205). Catalysed by IMP dehydrogenase: Mfla_1141.
2) Xanthosine 5'-phosphate => GMP. ATP + Xanthosine 5'-phosphate + Ammonia <=> AMP + Diphosphate + GMP (R01230, EC 6.3.5.2). Catalysed by GMP synthase (glutamine-hydrolysing): Mfla_1302, Mfla_1139. Alternatively: ATP + Xanthosine 5'-phosphate + L-Glutamine + H2O <=> AMP + Diphosphate + GMP + L-Glutamate (R01231, EC 6.3.5.2). Catalysed by GMP synthase (glutamine-hydrolysing): Mfla_1302, Mfla_1139.
3) GMP <=> GDP. ATP + GMP <=> ADP + GDP (R00332, EC 2.7.4.8). Catalysed by guanylate kinase: Mfla_0048.
4) GDP <=> GTP. ATP + GDP <=> ADP + GTP (R00330, EC 2.7.4.6). Catalysed by nucleoside-diphosphate kinase: Mfla_1624.

Adenine ribonucleotide biosynthesis, IMP => ADP,ATP (module M00049, complete in this genome):
1) IMP => N6-(1,2-Dicarboxyethyl)-AMP. GTP + IMP + L-Aspartate <=> GDP + Orthophosphate + N6-(1,2-Dicarboxyethyl)-AMP (R01135, EC 6.3.4.4). Catalysed by adenylosuccinate synthase: Mfla_1583.
2) N6-(1,2-Dicarboxyethyl)-AMP => AMP. N6-(1,2-Dicarboxyethyl)-AMP <=> Fumarate + AMP (R01083, EC 4.3.2.2). Catalysed by adenylosuccinate lyase: Mfla_1819.
3) AMP <=> ADP. ATP + AMP <=> 2 ADP (R00127, EC 2.7.4.3). Catalysed by adenylate kinase: Mfla_2153.
4) ADP <=> ATP. ATP + NDP <=> ADP + Nucleoside triphosphate (R00331, EC 2.7.4.6). Catalysed by nucleoside-diphosphate kinase: Mfla_1624.

Deoxyribonucleotide biosynthesis, ADP/GDP/CDP/UDP => dATP/dGTP/dCTP/dUTP (module M00053, complete in this genome):
1) ADP => dADP. dADP + Thioredoxin disulfide + H2O <=> Thioredoxin + ADP (R02017, EC 1.17.4.1). Catalysed by ribonucleoside-diphosphate reductase alpha chain: Mfla_2541, Mfla_1223; ribonucleoside-diphosphate reductase beta chain: Mfla_1224.
2) dADP <=> dATP. ATP + dADP <=> ADP + dATP (R01137, EC 2.7.4.6). Catalysed by nucleoside-diphosphate kinase: Mfla_1624.
3) New starting compound: GDP => dGDP. dGDP + Thioredoxin disulfide + H2O <=> GDP + Thioredoxin (R02019, EC 1.17.4.1). Catalysed by ribonucleoside-diphosphate reductase alpha chain: Mfla_2541, Mfla_1223; ribonucleoside-diphosphate reductase beta chain: Mfla_1224.
4) dGDP <=> dGTP. ATP + dGDP <=> ADP + dGTP (R01857, EC 2.7.4.6). Catalysed by nucleoside-diphosphate kinase: Mfla_1624.
5) New starting compound: CDP => dCDP. dCDP + Thioredoxin disulfide + H2O <=> Thioredoxin + CDP (R02024, EC 1.17.4.1). Catalysed by ribonucleoside-diphosphate reductase alpha chain: Mfla_2541, Mfla_1223; ribonucleoside-diphosphate reductase beta chain: Mfla_1224.
6) dCDP => dCTP. ATP + dCDP <=> ADP + dCTP (R02326, EC 2.7.4.6). Catalysed by nucleoside-diphosphate kinase: Mfla_1624.
7) New starting compound: UDP => dUDP. dUDP + Thioredoxin disulfide + H2O <=> Thioredoxin + UDP (R02018, EC 1.17.4.1). Catalysed by ribonucleoside-diphosphate reductase alpha chain: Mfla_2541, Mfla_1223; ribonucleoside-diphosphate reductase beta chain: Mfla_1224.
8) dUDP => dUTP. ATP + dUDP <=> ADP + dUTP (R02331, EC 2.7.4.6). Catalysed by nucleoside-diphosphate kinase: Mfla_1624.

Adenine ribonucleotide degradation, AMP => Urate (module M00958, partly present):
1) AMP => IMP. Reaction R00181. No gene is listed for this step.
2) IMP => Inosine. IMP + H2O <=> Inosine + Orthophosphate (R01126, EC 3.1.3.5). Catalysed by 5'/3'-nucleotidase: Mfla_1824.
3) From the substrate of step 1: AMP => Adenosine. AMP + H2O <=> Adenosine + Orthophosphate (R00183, EC 3.1.3.5). Catalysed by 5'/3'-nucleotidase: Mfla_1824.
4) Adenosine => Inosine. Adenosine + H2O <=> Inosine + Ammonia (R01560, EC 3.5.4.4). Catalysed by purine-nucleoside/S-methyl-5'-thioadenosine phosphorylase / adenosine deaminase: Mfla_1611.
5) Inosine <=> Hypoxanthine. Inosine + Orthophosphate <=> Hypoxanthine + alpha-D-Ribose 1-phosphate (R01863, EC 2.4.2.1). Catalysed by purine-nucleoside/S-methyl-5'-thioadenosine phosphorylase / adenosine deaminase: Mfla_1611; purine/pyrimidine-nucleoside phosphorylase: Mfla_1707.
6) Hypoxanthine => Xanthine. Reaction R01768 or R01769. No gene is listed for this step.
7) Xanthine => Urate. Reaction R02103 or R02107. No gene is listed for this step.

Guanine ribonucleotide degradation, GMP => Urate (module M00959, partly present):
1) GMP => Guanosine. GMP + H2O <=> Guanosine + Orthophosphate (R01227, EC 3.1.3.5). Catalysed by 5'/3'-nucleotidase: Mfla_1824.
2) Guanosine <=> Guanine. Guanosine + Orthophosphate <=> Guanine + alpha-D-Ribose 1-phosphate (R02147, EC 2.4.2.1). Catalysed by purine-nucleoside/S-methyl-5'-thioadenosine phosphorylase / adenosine deaminase: Mfla_1611; purine/pyrimidine-nucleoside phosphorylase: Mfla_1707.
3) Guanine => Xanthine. Reaction R01676. No gene is listed for this step.
4) Xanthine => Urate. Reaction R02103 or R02107. No gene is listed for this step.

Further reactions:
D-Ribose 5-phosphate => 5-Phospho-alpha-D-ribose 1-diphosphate. ATP + D-Ribose 5-phosphate <=> AMP + 5-Phospho-alpha-D-ribose 1-diphosphate (R01049, EC 2.7.6.1). Catalysed by ribose-phosphate pyrophosphokinase: Mfla_0678.
1-(5'-Phosphoribosyl)-5-amino-4-imidazolecarboxamide <=> 5-Amino-4-imidazolecarboxyamide. 1-(5'-Phosphoribosyl)-5-amino-4-imidazolecarboxamide + Diphosphate <=> 5-Amino-4-imidazolecarboxyamide + 5-Phospho-alpha-D-ribose 1-diphosphate (R04378, EC 2.4.2.7). Catalysed by adenine phosphoribosyltransferase: Mfla_2383.
Hypoxanthine => IMP. IMP + Diphosphate <=> Hypoxanthine + 5-Phospho-alpha-D-ribose 1-diphosphate (R01132, EC 2.4.2.8). Catalysed by hypoxanthine phosphoribosyltransferase: Mfla_1280.
dAMP <=> dADP. ATP + dAMP <=> ADP + dADP (R01547, EC 2.7.4.3). Catalysed by adenylate kinase: Mfla_2153.
dAMP <=> Deoxyadenosine. dAMP + H2O <=> Deoxyadenosine + Orthophosphate (R02088, EC 3.1.3.5). Catalysed by 5'/3'-nucleotidase: Mfla_1824.
AMP <=> Adenine. AMP + Diphosphate <=> Adenine + 5-Phospho-alpha-D-ribose 1-diphosphate (R00190, EC 2.4.2.7). Catalysed by adenine phosphoribosyltransferase: Mfla_2383.
Adenosine <=> AMP. ATP + Adenosine <=> ADP + AMP (R00185, EC 2.7.1.20). Catalysed by adenosine kinase: Mfla_0471.
Adenosine <=> Adenine. Adenosine + Orthophosphate <=> Adenine + alpha-D-Ribose 1-phosphate (R01561, EC 2.4.2.1). Catalysed by purine-nucleoside/S-methyl-5'-thioadenosine phosphorylase / adenosine deaminase: Mfla_1611; purine/pyrimidine-nucleoside phosphorylase: Mfla_1707.
Xanthine => Xanthosine 5'-phosphate. Xanthosine 5'-phosphate + Diphosphate <=> Xanthine + 5-Phospho-alpha-D-ribose 1-diphosphate (R02142, EC 2.4.2.8). Catalysed by hypoxanthine phosphoribosyltransferase: Mfla_1280.
Xanthosine 5'-phosphate => Xanthosine. Xanthosine 5'-phosphate + H2O <=> Xanthosine + Orthophosphate (R02719, EC 3.1.3.5). Catalysed by 5'/3'-nucleotidase: Mfla_1824.
Xanthosine <=> Xanthine. Xanthosine + Orthophosphate <=> Xanthine + alpha-D-Ribose 1-phosphate (R02297, EC 2.4.2.1). Catalysed by purine/pyrimidine-nucleoside phosphorylase: Mfla_1707.
Urea => HCO3- + Ammonia. Urea + 2 H2O <=> HCO3- + 2 Ammonia (R13420, EC 3.5.1.5). Catalysed by urease subunit alpha: Mfla_1767; urease subunit beta: Mfla_1768; urease subunit gamma: Mfla_1769.
P1,P4-Bis(5'-adenosyl)tetraphosphate => ADP. P1,P4-Bis(5'-adenosyl)tetraphosphate + H2O <=> 2 ADP (R00125, EC 3.6.1.41). Catalysed by bis(5'-nucleosyl)-tetraphosphatase (symmetrical): Mfla_0467.
ATP => 3',5'-Cyclic AMP. ATP <=> 3',5'-Cyclic AMP + Diphosphate (R00089, EC 4.6.1.1). Catalysed by adenylate cyclase: Mfla_2129, Mfla_1571.
Guanine => GMP. GMP + Diphosphate <=> Guanine + 5-Phospho-alpha-D-ribose 1-diphosphate (R01229, EC 2.4.2.8). Catalysed by hypoxanthine phosphoribosyltransferase: Mfla_1280.
dGTP => dGMP. dGTP + H2O <=> dGMP + Diphosphate (R01855, EC 3.6.1.-). Catalysed by XTP/dITP diphosphohydrolase: Mfla_0042.
dGMP <=> Deoxyguanosine. dGMP + H2O <=> Deoxyguanosine + Orthophosphate (R01968, EC 3.1.3.5). Catalysed by 5'/3'-nucleotidase: Mfla_1824.
dGMP <=> dGDP. ATP + dGMP <=> ADP + dGDP (R02090, EC 2.7.4.8). Catalysed by guanylate kinase: Mfla_0048.
N6-Succino-2-amino-2'-deoxyadenylate => dZMP. N6-Succino-2-amino-2'-deoxyadenylate <=> dZMP + Fumarate (R12851, EC 4.3.2.2). Catalysed by adenylosuccinate lyase: Mfla_1819.
dZMP => dZDP. dZMP + ATP <=> dZDP + ADP (R12852, EC 2.7.4.8). Catalysed by guanylate kinase: Mfla_0048.
dZDP => dZTP. dZDP + ATP <=> dZTP + ADP (R12853, EC 2.7.4.6). Catalysed by nucleoside-diphosphate kinase: Mfla_1624.
dGTP => Deoxyguanosine. dGTP + H2O <=> Deoxyguanosine + Triphosphate (R01856, EC 3.1.5.1). Catalysed by dGTPase: Mfla_2454, Mfla_0177.
GTP => Guanosine 3'-diphosphate 5'-triphosphate. ATP + GTP <=> AMP + Guanosine 3'-diphosphate 5'-triphosphate (R00429, EC 2.7.6.5). Catalysed by GTP pyrophosphokinase: Mfla_1298; GTP diphosphokinase / guanosine-3',5'-bis(diphosphate) 3'-diphosphatase: Mfla_0050.
Guanosine 3'-diphosphate 5'-triphosphate <=> Guanosine 3',5'-bis(diphosphate). Guanosine 3'-diphosphate 5'-triphosphate + H2O <=> Guanosine 3',5'-bis(diphosphate) + Orthophosphate (R03409, EC 3.6.1.11, 3.6.1.40). Catalysed by exopolyphosphatase / guanosine-5'-triphosphate,3'-diphosphate pyrophosphatase: Mfla_0131.
Guanosine 3',5'-bis(diphosphate) <=> GDP. Guanosine 3',5'-bis(diphosphate) + H2O <=> GDP + Diphosphate (R00336, EC 3.1.7.2). Catalysed by GTP diphosphokinase / guanosine-3',5'-bis(diphosphate) 3'-diphosphatase: Mfla_0050.
GTP => 3',5'-Cyclic GMP. GTP <=> 3',5'-Cyclic GMP + Diphosphate (R00434, EC 4.6.1.1). Catalysed by adenylate cyclase: Mfla_2129, Mfla_1571.
IDP <=> ITP. ATP + IDP <=> ADP + ITP (R00722, EC 2.7.4.6). Catalysed by nucleoside-diphosphate kinase: Mfla_1624.
ITP => IMP. ITP + H2O <=> IMP + Diphosphate (R00720, EC 3.6.1.66). Catalysed by XTP/dITP diphosphohydrolase: Mfla_0042.
ADP-ribose => D-Ribose 5-phosphate. ADP-ribose + H2O <=> AMP + D-Ribose 5-phosphate (R01054, EC 3.6.1.13, 3.6.1.-). Catalysed by ADP-ribose diphosphatase: Mfla_2046.
alpha-D-Ribose 1-phosphate <=> D-Ribose 5-phosphate (R01057, EC 5.4.2.2). Catalysed by phosphoglucomutase: Mfla_1925; phosphomannomutase / phosphoglucomutase: Mfla_1921.
XTP => Xanthosine 5'-phosphate. XTP + H2O <=> Xanthosine 5'-phosphate + Diphosphate (R02720, EC 3.6.1.66). Catalysed by XTP/dITP diphosphohydrolase: Mfla_0042.
dIDP <=> dITP. ATP + dIDP <=> ADP + dITP (R03530, EC 2.7.4.6). Catalysed by nucleoside-diphosphate kinase: Mfla_1624.
dITP => 2'-Deoxyinosine 5'-phosphate. dITP + H2O <=> 2'-Deoxyinosine 5'-phosphate + Diphosphate (R03531, EC 3.6.1.66). Catalysed by XTP/dITP diphosphohydrolase: Mfla_0042.
3'-AMP => Adenosine. 3'-AMP + H2O <=> Adenosine + Orthophosphate (R01562, EC 3.1.3.6). Catalysed by 5'/3'-nucleotidase: Mfla_1824.
Guanosine 3'-phosphate => Guanosine. Guanosine 3'-phosphate + H2O <=> Guanosine + Orthophosphate (R02148, EC 3.1.3.6). Catalysed by 5'/3'-nucleotidase: Mfla_1824.
Sulfate => Adenylyl sulfate. ATP + Sulfate <=> Diphosphate + Adenylyl sulfate (R00529, EC 2.7.7.4). Catalysed by sulfate adenylyltransferase subunit 1: Mfla_1674; sulfate adenylyltransferase subunit 2: Mfla_1673.

Modules complete in this genome:
De novo purine biosynthesis, PRPP + glutamine => IMP (M00048)
Adenine ribonucleotide biosynthesis, IMP => ADP,ATP (M00049)
Guanine ribonucleotide biosynthesis, IMP => GDP,GTP (M00050)
Deoxyribonucleotide biosynthesis, ADP/GDP/CDP/UDP => dATP/dGTP/dCTP/dUTP (M00053)
PRPP biosynthesis, ribose-5P => PRPP (M00005)
